FMN biosynthesis in Klenkia brasiliensis

Class: Cofactor biosynthesis. Proteins placed by automatic annotation (unreviewed entries).

Sub-pathway: FMN from riboflavin (ATP route)
Step 1 of 1: riboflavin kinase (EC 2.7.1.26); FAD synthase (EC 2.7.7.2). Genes: SAMN05660324_3566 (A0A1G7WYP2)
  riboflavin + ATP = FMN + ADP + H(+) [RHEA:14357]
  FMN + ATP + H(+) = FAD + diphosphate [RHEA:17237]
